A KEGG organism pathway
Organism: Candidatus Phytoplasma asiaticum (Prokaryotes > Bacteria > Mycoplasmatota > Phytoplasma)
Genes are placed on KEGG's reference pathway by orthology. The organism may not use every step.
Only part of this genome's gene assignments is listed here.

[Reactions]
* L-Methionine => S-Adenosyl-L-methionine. Orthophosphate + Diphosphate + S-Adenosyl-L-methionine <=> ATP + L-Methionine + H2O (R00177, EC 2.5.1.6). Catalysed by S-adenosylmethionine synthetase: metK (H7686_0000355).

This pathway is Cysteine and methionine metabolism - Candidatus Phytoplasma asiaticum.
KEGG pathway pphy00270
Class: Metabolism > Amino acid metabolism
